One subsystem of EMBL GEMs Fibrobacter intestinalis ATCC 43854, a genome-scale metabolic model of Fibrobacter intestinalis ATCC 43854: 8 reactions and 4 genes.
The model file names no subsystems; reactions are grouped by the subsystem or pathway that their identifiers have in BiGG, VMH, KEGG or MetaCyc, so a group may be only a fragment of its pathway.

1. 6-phosphogluconate dehydratase, EC 4.2.1.12
   6-Phospho-D-gluconate -> 2-Dehydro-3-deoxy-D-gluconate 6-phosphate + H2O  (cytosol)

2. 2-dehydro-3-deoxy-phosphogluconate aldolase, EC 4.1.2.55
   2-Dehydro-3-deoxy-D-gluconate 6-phosphate -> Glyceraldehyde 3-phosphate + Pyruvate  (cytosol)
   Genes: WP_078777411.1

3. Transketolase, EC 2.2.1.1
   Alpha-D-Ribose 5-phosphate + D-Xylulose 5-phosphate <-> Glyceraldehyde 3-phosphate + Sedoheptulose 7-phosphate  (cytosol)
   Genes: WP_078776911.1

4. Transketolase, EC 2.2.1.1
   D-Erythrose 4-phosphate + D-Xylulose 5-phosphate <-> D-Fructose 6-phosphate + Glyceraldehyde 3-phosphate  (cytosol)
   Genes: WP_078776911.1

5. Sedoheptulose 1,7-bisphosphate D-glyceraldehyde-3-phosphate-lyase, EC 4.1.2.13
   Sedoheptulose 1,7-bisphosphate <-> Dihydroxyacetone phosphate + D-Erythrose 4-phosphate  (cytosol)

6. Ribose-5-phosphate isomerase, EC 5.3.1.6
   Alpha-D-Ribose 5-phosphate <-> D-Ribulose 5-phosphate  (cytosol)
   Genes: WP_078775550.1

7. Ribulose 5-phosphate 3-epimerase, EC 5.1.3.1
   D-Ribulose 5-phosphate <-> D-Xylulose 5-phosphate  (cytosol)
   Genes: WP_073301865.1

8. Sedoheptulose-bisphosphatase, EC 3.1.3.37
   H2O + Sedoheptulose 1,7-bisphosphate -> Phosphate + Sedoheptulose 7-phosphate  (cytosol)

Subsystem: Pentose phosphate pathway